Organism: Yoonia maritima. Proteins placed by automatic annotation (unreviewed entries).

Sub-pathway: CoA from (R)-pantothenate
Step 1 of 5: pantothenate kinase (EC 2.7.1.33). Genes: coaX (CLV80_101124, A0A2T0W4C2)
  (R)-pantothenate + ATP = (R)-4'-phosphopantothenate + ADP + H(+) [RHEA:16373]
Step 3 of 5: phosphopantothenoylcysteine decarboxylase (EC 4.1.1.36); phosphopantothenate--cysteine ligase (CTP) (EC 6.3.2.5). Genes: coaBC (CLV80_10272, A0A2T0W2L8)
  N-[(R)-4-phosphopantothenoyl]-L-cysteine + H(+) = (R)-4'-phosphopantetheine + CO2 [RHEA:16793]
  (R)-4'-phosphopantothenate + L-cysteine + CTP = N-[(R)-4-phosphopantothenoyl]-L-cysteine + CMP + diphosphate + H(+) [RHEA:19397]
Step 4 of 5: pantetheine-phosphate adenylyltransferase (EC 2.7.7.3). Genes: coaD (CLV80_103179, A0A2T0W1N6)
  (R)-4'-phosphopantetheine + ATP + H(+) = 3'-dephospho-CoA + diphosphate [RHEA:19801]
Step 5 of 5: dephospho-CoA kinase (EC 2.7.1.24). Genes: coaE (CLV80_11193, A0A2T0VVL4)
  3'-dephospho-CoA + ATP = ADP + CoA + H(+) [RHEA:18245]

Pathway: coenzyme A biosynthesis (cofactor biosynthesis) in Yoonia maritima.
